Murein Biosynthesis in Belliella baltica DSM 15883
Subsystem of EMBL GEMs Belliella baltica DSM 15883, a genome-scale metabolic model of Belliella baltica DSM 15883. It holds 13 reactions and 5 genes.
The model file names no subsystems; reactions are grouped by the subsystem or pathway that their identifiers have in BiGG, VMH, KEGG or MetaCyc, so a group may be only a fragment of its pathway.

1. N-Acetylneuraminate pyruvate-lyase, EC 2.5.1.56
   N-Acetyl-D-mannosamine + H2O + Phosphoenolpyruvate => N-Acetylneuraminate + Phosphate  (cytosol)

2. Murein D,D-carboxypeptidase (murein5p3p) (periplasm), EC 3.4.16.4
   H2O + Two linked disacharide pentapeptide and tripeptide murein units (uncrosslinked, middle of chain) => D-Alanine + Two linked disacharide tetrapeptide and tripeptide murein units (uncrosslinked, middle of chain)  (periplasm)
   Genes: WP_014772822.1

3. Murein L,D-carboxypeptidase (murein4p3p) (periplasm), EC 3.4.17.13
   H2O + Two linked disacharide tetrapeptide and tripeptide murein units (uncrosslinked, middle of chain) => D-Alanine + Two linked disacharide tripeptide murein units (uncrosslinked, middle of chain)  (periplasm)

4. Murein polymerizing transglycosylase
   2 Undecaprenyl-diphospho-N-acetylmuramoyl-(N-acetylglucosamine)-L-ala-D-glu-meso-2,6-diaminopimeloyl-D-ala-D-ala [cytosol] => 2 H+ [cytosol] + 2 Undecaprenyl diphosphate [cytosol] + Two linked disacharide pentapeptide murein units (uncrosslinked, middle of chain) [periplasm]
   Genes: WP_014771327.1 or WP_014771590.1 or WP_014772238.1

5. Murein crosslinking transpeptidase 1A:(A2pm->D-ala) (periplasm)
   Two linked disacharide pentapeptide murein units (uncrosslinked, middle of chain) => D-Alanine + Two disacharide linked murein units, pentapeptide crosslinked tetrapeptide (A2pm->D-ala) (middle of chain)  (periplasm)
   Genes: WP_014771237.1 or WP_014771590.1

6. Murein D,D-carboxypeptidase (murein5px4p) (periplasm), EC 3.4.16.4
   H2O + Two disacharide linked murein units, pentapeptide crosslinked tetrapeptide (A2pm->D-ala) (middle of chain) => D-Alanine + Two disacharide linked murein units, tetrapeptide corsslinked tetrapeptide (A2pm->D-ala) (middle of chain)  (periplasm)
   Genes: WP_014772822.1

7. Murein crosslinking transpeptidase 1B:(A2pm->A2pm) (periplasm)
   Two linked disacharide pentapeptide murein units (uncrosslinked, middle of chain) => D-Alanyl-D-alanine + Two disacharide linked murein units, pentapeptide corsslinked tripeptide (A2pm->A2pm) (middle of chain)  (periplasm)
   Genes: WP_014771237.1 or WP_014771590.1

8. Murein D,D-carboxypeptidase (murein5p5p) (periplasm), EC 3.4.16.4
   H2O + Two linked disacharide pentapeptide murein units (uncrosslinked, middle of chain) => D-Alanine + Two linked disacharide pentapeptide and tetrapeptide murein units (uncrosslinked, middle of chain)  (periplasm)
   Genes: WP_014772822.1

9. Murein D,D-carboxypeptidase (murein5p4p) (periplasm), EC 3.4.16.4
   H2O + Two linked disacharide pentapeptide and tetrapeptide murein units (uncrosslinked, middle of chain) => D-Alanine + Two linked disacharide tetrapeptide murein units (uncrosslinked, middle of chain)  (periplasm)
   Genes: WP_014772822.1

10. Murein L,D-carboxypeptidase (murein4p4p) (periplasm), EC 3.4.17.13
   H2O + Two linked disacharide tetrapeptide murein units (uncrosslinked, middle of chain) => D-Alanine + Two linked disacharide tetrapeptide and tripeptide murein units (uncrosslinked, middle of chain)  (periplasm)

11. Murein polymerizing transglycosylase 2 (three linked units)
   Undecaprenyl-diphospho-N-acetylmuramoyl-(N-acetylglucosamine)-L-ala-D-glu-meso-2,6-diaminopimeloyl-D-ala-D-ala [cytosol] + Two linked disacharide pentapeptide murein units (uncrosslinked, middle of chain) [periplasm] => H+ [cytosol] + Undecaprenyl diphosphate [cytosol] + Three linked disacharide pentapeptide murein units (uncrosslinked, middle of chain) [periplasm]
   Genes: WP_014771590.1

12. Murein crosslinking transpeptidase 1A:(A2pm->D-ala) (periplasm)
   Three linked disacharide pentapeptide murein units (uncrosslinked, middle of chain) => 2 D-Alanine + Three disacharide linked murein units (pentapeptide crosslinked tetrapeptide (A2pm->D-ala) tetrapeptide corsslinked tetrapeptide (A2pm->D-ala)) (middle of chain)  (periplasm)
   Genes: WP_014771237.1 or WP_014771590.1

13. Murein D,D-carboxypeptidase (murein5px4px4p) (periplasm), EC 3.4.16.4
   H2O + Three disacharide linked murein units (pentapeptide crosslinked tetrapeptide (A2pm->D-ala) tetrapeptide corsslinked tetrapeptide (A2pm->D-ala)) (middle of chain) => D-Alanine + Three disacharide linked murein units (tetrapeptide crosslinked tetrapeptide (A2pm->D-ala) & tetrapeptide corsslinked tetrapeptide (A2pm->D-ala)) (middle of chain)  (periplasm)
   Genes: WP_014772822.1